Glycine and Serine Metabolism in Nitritalea halalkaliphila LW7
Subsystem of EMBL GEMs Nitritalea halalkaliphila LW7, a genome-scale metabolic model of Nitritalea halalkaliphila LW7. It holds 8 reactions and 7 genes.
The model file names no subsystems; reactions are grouped by the subsystem or pathway that their identifiers have in BiGG, VMH, KEGG or MetaCyc, so a group may be only a fragment of its pathway.

1. D-serine dehydrogenase
   NADP+ + D-Serine ⇌ 2-Aminomalonate semialdehyde + H+ + NADPH  (cytosol)
   Genes: WP_009056221.1

2. L-serine dehydrogenase, EC 1.1.1.276
   NADP+ + L-Serine ⇌ 2-Aminomalonate semialdehyde + H+ + NADPH  (cytosol)
   Genes: WP_009056221.1

3. Glycerate kinase, EC 2.7.1.31
   ATP + (R)-Glycerate → D-Glycerate 2-phosphate + ADP + H+  (cytosol)
   Genes: WP_009053105.1

4. Phosphoglycerate dehydrogenase, EC 1.1.1.95
   3-Phospho-D-glycerate + NAD+ → 3-Phosphohydroxypyruvate + H+ + NADH  (cytosol)
   Genes: WP_009056660.1

5. Phosphoserine transaminase, EC 2.6.1.52
   3-Phosphohydroxypyruvate + L-Glutamate → 2-Oxoglutarate + O-Phospho-L-serine  (cytosol)
   Genes: WP_009056406.1

6. Phosphoserine phosphatase (L-serine), EC 3.1.3.3
   H2O + O-Phospho-L-serine → Phosphate + L-Serine  (cytosol)

7. Glycine hydroxymethyltransferase, reversible, EC 2.1.2.1
   L-Serine + 5,6,7,8-Tetrahydrofolate ⇌ Glycine + H2O + 5,10-Methylenetetrahydrofolate  (cytosol)
   Genes: WP_009056350.1

8. Glycine C-acetyltransferase, EC 2.3.1.37
   Acetyl-CoA + Glycine ⇌ L-2-Amino-3-oxobutanoate + CoA  (cytosol)
   Genes: WP_009054398.1 or WP_009055068.1

Genes: WP_009056221.1, WP_009056350.1, WP_009054398.1, WP_009055068.1, WP_009053105.1, WP_009056660.1, WP_009056406.1